A KEGG organism pathway
Organism: Streptomyces tabacisoli (Prokaryotes > Bacteria > Actinomycetota > Streptomyces)
Genes are placed on KEGG's reference pathway by orthology. The organism may not use every step.
Only part of this genome's gene assignments is listed here.

Interactions and regulation (reference wiring, genes placed by orthology)
* beta-Lactam antibiotics inhibits mrdA.
* beta-Lactam antibiotics indirectly activates ABII15_24995 [oppA] group (ABII15_24995 [oppA], ABII15_25055 [oppA], ABII15_25000 [oppB], ABII15_25060 [oppB], ABII15_25005 [oppC], ABII15_25065 [oppC], ABII15_25010 [oppD], ABII15_25070 [oppD], ABII15_03510 [oppF], ABII15_25015 [oppF], ABII15_25075 [oppF]).

Genes
* mrdA (ABII15_13425): penicillin-binding protein 2 [K05515; EC 3.4.16.4]
* ABII15_03510: oligopeptide\/dipeptide ABC transporter ATP-binding protein [K10823]
* ABII15_25015: dipeptide ABC transporter ATP-binding protein [K10823]
* ABII15_25075: dipeptide ABC transporter ATP-binding protein [K10823]
* ABII15_24995: ABC transporter substrate-binding protein [K15580]
* ABII15_25055: ABC transporter substrate-binding protein [K15580]
* ABII15_25000: ABC transporter permease [K15581]
* ABII15_25060: ABC transporter permease [K15581]
* ABII15_25005: ABC transporter permease [K15582]
* ABII15_25065: ABC transporter permease [K15582]
* ABII15_25010: ABC transporter ATP-binding protein [K15583]
* ABII15_25070: ABC transporter ATP-binding protein [K15583]

This pathway is beta-Lactam resistance - Streptomyces tabacisoli.
KEGG pathway stac01501
Class: Human Diseases > Drug resistance: antimicrobial
